Agaricus_bisporus_var._burnettii_JB137-S8_JB137-s8_GCF_000300555.1-O--143.85256190450224 (zoey-rw/soil_microbe_GEMs): Phenylpropanoid biosynthesis
Organism: Agaricus bisporus var. burnettii
3 reactions.
The model file names no subsystems; reactions are grouped by the subsystem or pathway that their identifiers have in BiGG, VMH, KEGG or MetaCyc, so a group may be only a fragment of its pathway.

reaction | equation | compartment | EC | gene rule | PMID
coniferyl alcohol:NADP+ oxidoreductase (1.1.1.194|1.1.1.195) | coniferyl aldehyde + H+ + NADPH(4-) <=> coniferol + NADP(3-) | cytosol | 1.1.1.194, 1.1.1.195 | - | -
Coniferyl aldehyde:NADP+ oxidoreductase (CoA-feruloylating) (1.2.1.44) | feruloyl-CoA(4-) + H+ + NADPH(4-) <=> coenzyme A(4-) + coniferyl aldehyde + NADP(3-) | cytosol | 1.2.1.44 | - | -
Coniferyl aldehyde:NADP oxidoreductase (1.2.1.68) | coniferyl aldehyde + water + NADP(3-) => ferulate(1-) + 2 H+ + NADPH(4-) | cytosol | 1.2.1.68 | - | -